EMBL GEMs Anoxybacillus amylolyticus DSM 15939: Nucleotides and nucleic acids
Organism: Anoxybacillus amylolyticus DSM 15939
9 reactions and 7 genes.
The model file names no subsystems; reactions are grouped by the subsystem or pathway that their identifiers have in BiGG, VMH, KEGG or MetaCyc, so a group may be only a fragment of its pathway.

reaction | equation | compartment | EC | gene rule | PMID
Deoxycytidine kinase | ATP + Deoxycytidine → ADP + DCMP + H+ | cytosol | 2.7.1.145, 2.7.1.213, 2.7.1.74 | WP_066322266.1 | -
Deoxyinosine kinase | ATP + Deoxyinosine → ADP + DIMP | cytosol | - | WP_066322264.1 | -
NAD kinase  GTP | GTP + NAD+ → GDP + H+ + NADP+ | cytosol | 2.7.1.23 | WP_066323298.1 | -
NAD kinase  dATP | DATP + NAD+ → DADP + H+ + NADP+ | cytosol | 2.7.1.23 | WP_066323298.1 | -
NAD kinase  dGTP | DGTP + NAD+ → DGDP + H+ + NADP+ | cytosol | 2.7.1.23 | WP_066323298.1 | -
NAD kinase  dCTP | DCTP + NAD+ → DCDP + H+ + NADP+ | cytosol | 2.7.1.23 | WP_066323298.1 | -
NAD kinase  dTTP | DTTP + NAD+ → DTDP + H+ + NADP+ | cytosol | 2.7.1.23 | WP_066323298.1 | -
Phosphoribosylformylglycinamidine synthase | ATP + N2-Formyl-N1-(5-phospho-D-ribosyl)glycinamide + L-Glutamine + H2O → ADP + 2-(Formamido)-N1-(5-phospho-D-ribosyl)acetamidine + L-Glutamate + 2 H+ + Phosphate | cytosol | 6.3.5.3 | WP_066322917.1 and WP_066322918.1 and WP_066327084.1 | -
Phosphoribosylaminoimidazole synthetase | ATP + 2-(Formamido)-N1-(5-phospho-D-ribosyl)acetamidine → ADP + 5-amino-1-(5-phospho-D-ribosyl)imidazole + H+ + Phosphate | cytosol | 6.3.3.1 | WP_066322920.1 | -